MapMan bin: Vesicle trafficking > multi-pathway trafficking regulation > target membrane fusion > SNARE membrane fusion complexes > Qc-type SNARE components > SYP7-group component
Species: Glycine max
Database: MapMan bin assignment (MapMan store resource 533)
Identifier: 22.5.3.1.4.3
Parent bin: Vesicle trafficking > multi-pathway trafficking regulation > target membrane fusion > SNARE membrane fusion complexes > Qc-type SNARE components

Genes assigned to this bin (6):
- LOC100777251 (syntaxin-71)
- LOC100780958 (syntaxin-71-like)
- LOC100786529 (syntaxin-71)
- LOC100804155 (syntaxin-71)
- LOC100817729 (syntaxin-71)
- LOC100819272 (syntaxin-71)
